Transport, periplasmatic in Escherichia coli ERR2221128 (part 1 of 2)
Subsystem of AGORA2 Escherichia coli ERR2221128, a genome-scale metabolic model of Escherichia coli ERR2221128, version 2.01. It holds 446 reactions.

- 1,5-Diaminopentane [extracellular space] <=> 1,5-Diaminopentane [periplasm]. 1,5-Diaminopentane diffusion extracellular to periplasm, no gene assigned.
- 1,5-Diaminopentane [cytosol] + H+ [periplasm] + L-lysine [periplasm] <=> 1,5-Diaminopentane [periplasm] + H+ [cytosol] + L-lysine [cytosol]. Lysine/Cadaverine antiporter, periplasmatic, no gene assigned.
- H+ [periplasm] + L-lysine [periplasm] <=> H+ [cytosol] + L-lysine [cytosol]. L-lysine reversible transport via proton symport, periplasmatic, no gene assigned.
- H+ [periplasm] + L-lysine [cytosol] => H+ [cytosol] + L-lysine [periplasm]. L-lysine transport out via proton antiport (cytoplasm to extracellular), periplasmatic, no gene assigned.
- L-lysine [extracellular space] <=> L-lysine [periplasm]. L-lysine diffusion extracellular to periplasm, no gene assigned.
- ATP [cytosol] + H2O [cytosol] + L-lysine [periplasm] => ADP [cytosol] + H+ [cytosol] + L-lysine [cytosol] + phosphate [cytosol]. L-lysine transport via ABC system, periplasmatic (EC 3.6.3.21), no gene assigned.
- 1,5-Diaminopentane [cytosol] => 1,5-Diaminopentane [periplasm]. 1,5-Diaminopentane (cadaverine) export, periplasmatic, no gene assigned.
- meso-2,6-Diaminoheptanedioate [extracellular space] <=> meso-2,6-Diaminoheptanedioate [periplasm]. meso-2,6-Diaminoheptanedioate diffusion extracellular to periplasm, no gene assigned.
- meso-2,6-Diaminoheptanedioate [periplasm] + H+ [periplasm] <=> meso-2,6-Diaminoheptanedioate [cytosol] + H+ [cytosol]. meso-2,6-Diaminoheptanedioate transport via proton symport, reversible, periplasmatic, no gene assigned.
- 2-Dehydro-3-deoxy-D-gluconate [extracellular space] <=> 2-Dehydro-3-deoxy-D-gluconate [periplasm]. 2-Dehydro-3-deoxy-D-gluconate diffusion extracellular to periplasm, no gene assigned.
- 2-Dehydro-3-deoxy-D-gluconate [periplasm] + H+ [periplasm] <=> 2-Dehydro-3-deoxy-D-gluconate [cytosol] + H+ [cytosol]. 2-dehydro-3-deoxy-D-gluconate transport via proton symport, reversible, periplasmatic, no gene assigned.
- 2-Hydroxyphenylacetate [extracellular space] <=> 2-Hydroxyphenylacetate [periplasm]. 2-Hydroxyphenylacetate diffusion extracellular to periplasm, no gene assigned.
- 2-Hydroxyphenylacetate [periplasm] + H+ [periplasm] <=> 2-Hydroxyphenylacetate [cytosol] + H+ [cytosol]. 2-Hydroxyphenylacetate transport in via proton symport reversible, periplasmatic, no gene assigned.
- 2-Oxobutanoate [extracellular space] <=> 2-Oxobutanoate [periplasm]. 2-Oxobutanoate diffusion extracellular to periplasm, no gene assigned.
- 2-Oxobutanoate [periplasm] + H+ [periplasm] <=> 2-Oxobutanoate [cytosol] + H+ [cytosol]. 2-Oxobutanoate transport via proton symport, reversible, periplasmatic, no gene assigned.
- 4-Aminobutanoate [extracellular space] <=> 4-Aminobutanoate [periplasm]. 4-Aminobutanoate diffusion extracellular to periplasm, no gene assigned.
- 4-Aminobutanoate [periplasm] + H+ [periplasm] => 4-Aminobutanoate [cytosol] + H+ [cytosol]. 4-aminobutyrate reversible transport in via proton symport, irreversible, periplasmatic, no gene assigned.
- 4-Aminobutanoate [cytosol] + L-glutamate [periplasm] <=> 4-Aminobutanoate [periplasm] + L-glutamate [cytosol]. 4-aminobutyrate/glutamate antiport, periplasmatic, no gene assigned.
- 4-Aminobenzoate [extracellular space] <=> 4-Aminobenzoate [periplasm]. 4-Aminobenzoate diffusion extracellular to periplasm, no gene assigned.
- 4-Aminobenzoate [periplasm] + H+ [periplasm] => 4-Aminobenzoate [cytosol] + H+ [cytosol]. 4-aminobenzoic acid transport via proton symport, periplasmatic, no gene assigned.
- 5-Methyltetrahydrofolate [extracellular space] <=> 5-Methyltetrahydrofolate [periplasm]. 5-Methyltetrahydrofolate diffusion extracellular to periplasm, no gene assigned.
- 7-Dehydrochenodeoxycholate [extracellular space] <=> 7-Dehydrochenodeoxycholate [periplasm]. 7-Dehydrochenodeoxycholate diffusion extracellular to periplasm, no gene assigned.
- 3alpha,12alpha-Dihydroxy-7-oxo-5beta-cholanate [extracellular space] <=> 3alpha,12alpha-Dihydroxy-7-oxo-5beta-cholanate [periplasm]. 3alpha,12alpha-Dihydroxy-7-oxo-5beta-cholanate diffusion extracellular to periplasm, no gene assigned.
- 3alpha,12alpha-Dihydroxy-7-oxo-5beta-cholanate [periplasm] + H+ [periplasm] <=> 3alpha,12alpha-Dihydroxy-7-oxo-5beta-cholanate [cytosol] + H+ [cytosol]. Bile acid transport, 7-Dehydrocholate, periplasmatic, no gene assigned.
- Acetoacetate [extracellular space] <=> Acetoacetate [periplasm]. acetoacetate diffusion extracellular to periplasm, no gene assigned.
- Acetoacetate [periplasm] + H+ [periplasm] <=> Acetoacetate [cytosol] + H+ [cytosol]. Acetoacetate Transport via Proton Symport, periplasmatic, no gene assigned.
- Acetaldehyde [extracellular space] <=> Acetaldehyde [periplasm]. acetaldehyde diffusion extracellular to periplasm, no gene assigned.
- Acetaldehyde [periplasm] <=> Acetaldehyde [cytosol]. Acetaldehyde Reversible Transport, periplasmatic, no gene assigned.
- N-acetyl-D-glucosamine [extracellular space] <=> N-acetyl-D-glucosamine [periplasm]. N-acetyl-D-glucosamine diffusion extracellular to periplasm, no gene assigned.
- N-acetyl-D-glucosamine [periplasm] + Phosphoenolpyruvate [cytosol] => N-acetyl-D-glucosamine 6-phosphate(2-) [cytosol] + Pyruvate [cytosol]. N-Acetyl-D-glucosamine transport via PEP:Pyr PTS, periplasmatic, no gene assigned.
- Acetate [extracellular space] <=> Acetate [periplasm]. acetate diffusion extracellular to periplasm, no gene assigned.
- Acetate [periplasm] <=> Acetate [cytosol]. acetate transporter, periplasmatic, no gene assigned.
- Adenosine [extracellular space] <=> Adenosine [periplasm]. Adenosine diffusion extracellular to periplasm, no gene assigned.
- Adenosine [periplasm] + H+ [periplasm] <=> Adenosine [cytosol] + H+ [cytosol]. Adenosine Transport Cnt3, periplasmatic, no gene assigned.
- Adenosylcobalamin [extracellular space] <=> Adenosylcobalamin [periplasm]. Adenosylcobalamin diffusion extracellular to periplasm, no gene assigned.
- Adenosylcobalamin [periplasm] + ATP [cytosol] + H2O [cytosol] => Adenosylcobalamin [cytosol] + ADP [cytosol] + H+ [cytosol] + phosphate [cytosol]. Adenosylcobalamin transport via ABC system, periplasmatic, no gene assigned.
- Adenosylcobalamin [cytosol] => Adenosylcobalamin [periplasm]. Release of B12 by SIMPle Diffusion, periplasmatic, no gene assigned.
- 2-Oxoglutarate [extracellular space] <=> 2-Oxoglutarate [periplasm]. 2-Oxoglutarate diffusion extracellular to periplasm, no gene assigned.
- 2-Oxoglutarate [periplasm] + H+ [periplasm] <=> 2-Oxoglutarate [cytosol] + H+ [cytosol]. 2-oxoglutarate reversible transport via symport, periplasmatic, no gene assigned.
- L-alanyl-L-aspartate [extracellular space] <=> L-alanyl-L-aspartate [periplasm]. L-alanyl-L-aspartate diffusion extracellular to periplasm, no gene assigned.
- L-alanyl-L-aspartate [periplasm] + ATP [cytosol] + H2O [cytosol] => ADP [cytosol] + L-alanyl-L-aspartate [cytosol] + H+ [cytosol] + phosphate [cytosol]. L-alanyl-L-aspartate transport via ABC system, periplasmatic, no gene assigned.
- L-alanyl-L-glutamine [extracellular space] <=> L-alanyl-L-glutamine [periplasm]. L-alanyl-L-glutamine diffusion extracellular to periplasm, no gene assigned.
- L-alanyl-L-glutamine [periplasm] + ATP [cytosol] + H2O [cytosol] => ADP [cytosol] + L-alanyl-L-glutamine [cytosol] + H+ [cytosol] + phosphate [cytosol]. L-alanyl-L-glutamine transport via ABC system, periplasmatic, no gene assigned.
- L-alanyl-L-glutamate [extracellular space] <=> L-alanyl-L-glutamate [periplasm]. L-alanyl-L-glutamate diffusion extracellular to periplasm, no gene assigned.
- L-alanyl-L-glutamate [periplasm] + ATP [cytosol] + H2O [cytosol] => ADP [cytosol] + L-alanyl-L-glutamate [cytosol] + H+ [cytosol] + phosphate [cytosol]. L-alanyl-L-glutamate transport via ABC system, periplasmatic, no gene assigned.
- L-alanylglycine [extracellular space] <=> L-alanylglycine [periplasm]. L-alanylglycine diffusion extracellular to periplasm, no gene assigned.
- L-alanylglycine [periplasm] + ATP [cytosol] + H2O [cytosol] => ADP [cytosol] + L-alanylglycine [cytosol] + H+ [cytosol] + phosphate [cytosol]. L-alanylglycine transport via ABC system, periplasmatic, no gene assigned.
- L-alanyl-L-histidine [extracellular space] <=> L-alanyl-L-histidine [periplasm]. L-alanyl-L-histidine diffusion extracellular to periplasm, no gene assigned.
- L-alanyl-L-histidine [periplasm] + ATP [cytosol] + H2O [cytosol] => ADP [cytosol] + L-alanyl-L-histidine [cytosol] + H+ [cytosol] + phosphate [cytosol]. L-alanyl-L-histidine transport via ABC system, periplasmatic, no gene assigned.
- L-alanyl-L-leucine [extracellular space] <=> L-alanyl-L-leucine [periplasm]. L-alanyl-L-leucine diffusion extracellular to periplasm, no gene assigned.
- L-alanyl-L-leucine [periplasm] + ATP [cytosol] + H2O [cytosol] => ADP [cytosol] + L-alanyl-L-leucine [cytosol] + H+ [cytosol] + phosphate [cytosol]. L-alanyl-L-leucine transport via ABC system, periplasmatic, no gene assigned.
- L-alanyl-L-threonine [extracellular space] <=> L-alanyl-L-threonine [periplasm]. L-alanyl-L-threonine diffusion extracellular to periplasm, no gene assigned.
- L-alanyl-L-threonine [periplasm] + ATP [cytosol] + H2O [cytosol] => ADP [cytosol] + L-alanyl-L-threonine [cytosol] + H+ [cytosol] + phosphate [cytosol]. L-alanyl-L-threonine transport via ABC system, periplasmatic, no gene assigned.
- D-alanine [extracellular space] <=> D-alanine [periplasm]. D-alanine diffusion extracellular to periplasm, no gene assigned.
- D-alanine [periplasm] + H+ [periplasm] => D-alanine [cytosol] + H+ [cytosol]. D-alanine transport in via proton symport (periplasm), no gene assigned.
- L-alanine [extracellular space] <=> L-alanine [periplasm]. L-alanine diffusion extracellular to periplasm, no gene assigned.
- L-alanine [periplasm] + H+ [periplasm] <=> L-alanine [cytosol] + H+ [cytosol]. L-Alanine Reversible Transport via Proton Symport, periplasmatic, no gene assigned.
- Allantoin [extracellular space] <=> Allantoin [periplasm]. Allantoin diffusion extracellular to periplasm, no gene assigned.
- Allantoin [periplasm] + H+ [periplasm] <=> Allantoin [cytosol] + H+ [cytosol]. Allatoin transport in via proton symport, periplasmatic, no gene assigned.
- L-arabinose [extracellular space] <=> L-arabinose [periplasm]. L-arabinose diffusion extracellular to periplasm, no gene assigned.
- L-arabinose [periplasm] + ATP [cytosol] + H2O [cytosol] => ADP [cytosol] + L-arabinose [cytosol] + H+ [cytosol] + phosphate [cytosol]. L-arabinose transport via ABC system, periplasmatic (EC 3.6.3.17), no gene assigned.
- Arbutin [extracellular space] <=> Arbutin [periplasm]. Arbutin diffusion extracellular to periplasm, no gene assigned.
- Arbutin [periplasm] + Phosphoenolpyruvate [cytosol] => Arbutin 6-phosphate [cytosol] + Pyruvate [cytosol]. arbutin transport via PEP:Pyr PTS, periplasmatic, no gene assigned.
- L-arginine [extracellular space] <=> L-arginine [periplasm]. L-arginine diffusion extracellular to periplasm, no gene assigned.
- L-arginine [periplasm] + ATP [cytosol] + H2O [cytosol] => ADP [cytosol] + L-arginine [cytosol] + H+ [cytosol] + phosphate [cytosol]. L-arginine transport via ABC system, periplasmatic (EC 3.6.3.21), no gene assigned.
- L-arginine [periplasm] + Ornithine [cytosol] <=> L-arginine [cytosol] + Ornithine [periplasm]. Y+Lat2 Utilized Transport, periplasmatic, no gene assigned.
- ATP [cytosol] + H2O [cytosol] + Ornithine [periplasm] => ADP [cytosol] + H+ [cytosol] + Ornithine [cytosol] + phosphate [cytosol]. ornithine transport via ABC system, periplasmatic (EC 3.6.3.21), no gene assigned.
- Ornithine [cytosol] + Putrescine [periplasm] <=> Ornithine [periplasm] + Putrescine [cytosol]. putrescine/ornithine antiporter, periplasmatic, no gene assigned.
- Ornithine [extracellular space] <=> Ornithine [periplasm]. Ornithine diffusion extracellular to periplasm, no gene assigned.
- Putrescine [cytosol] => Putrescine [periplasm]. putrescine excretion (cytosol to extracellular), periplasmatic, no gene assigned.
- ATP [cytosol] + H2O [cytosol] + Putrescine [periplasm] => ADP [cytosol] + H+ [cytosol] + phosphate [cytosol] + Putrescine [cytosol]. Putrescine-ABC transport, periplasmatic (EC 3.6.3.31), no gene assigned.
- H+ [periplasm] + Putrescine [periplasm] => H+ [cytosol] + Putrescine [cytosol]. putrescine transport in via proton symport, periplasmatic, no gene assigned.
- Putrescine [extracellular space] <=> Putrescine [periplasm]. Putrescine diffusion extracellular to periplasm, no gene assigned.
- L-asparagine [extracellular space] <=> L-asparagine [periplasm]. L-asparagine diffusion extracellular to periplasm, no gene assigned.
- L-asparagine [periplasm] + H+ [periplasm] <=> L-asparagine [cytosol] + H+ [cytosol]. L-asparagine reversible transport via proton symport, periplasmatic, no gene assigned.
- L-aspartate [extracellular space] <=> L-aspartate [periplasm]. L-aspartate diffusion extracellular to periplasm, no gene assigned.
- L-aspartate [periplasm] + ATP [cytosol] + H2O [cytosol] => ADP [cytosol] + L-aspartate [cytosol] + H+ [cytosol] + phosphate [cytosol]. L-aspartate transport via ABC system, periplasmatic (EC 3.6.3.21), no gene assigned.
- L-aspartate [periplasm] + 2 H+ [periplasm] => L-aspartate [cytosol] + 2 H+ [cytosol]. Aspartate transport via proton symport (2 H) irreversible, periplasmatic, no gene assigned.
- L-aspartate [periplasm] + 3 H+ [periplasm] => L-aspartate [cytosol] + 3 H+ [cytosol]. L-asparate transport via proton symport (3 H), periplasmatic, no gene assigned.
- Biotin [extracellular space] <=> Biotin [periplasm]. Biotin diffusion extracellular to periplasm, no gene assigned.
- Biotin [periplasm] <=> Biotin [cytosol]. Biotin uptake via permease (reversible), periplasmatic, no gene assigned.
- butanesulfonate [extracellular space] <=> butanesulfonate [periplasm]. butanesulfonate diffusion extracellular to periplasm, no gene assigned.
- ATP [cytosol] + butanesulfonate [periplasm] + H2O [cytosol] => ADP [cytosol] + butanesulfonate [cytosol] + H+ [cytosol] + phosphate [cytosol]. butanesulfonate transport via ABC system, periplasmatic, no gene assigned.
- Butyrate [extracellular space] <=> Butyrate [periplasm]. butyrate diffusion extracellular to periplasm, no gene assigned.
- Butyrate [periplasm] + H+ [periplasm] <=> Butyrate [cytosol] + H+ [cytosol]. Butyrate Transport via Proton Symport, Reversible, periplasmatic, no gene assigned.
- Benzamide [periplasm] + H+ [periplasm] <=> Benzamide [cytosol] + H+ [cytosol]. Benzamide transport via proton symport, periplasm, no gene assigned.
- benzoate [cytosol] => benzoate [periplasm]. beta-glucuronidase reaction product export Benzoate, periplasmatic, no gene assigned.
- benzoate [extracellular space] <=> benzoate [periplasm]. benzoate diffusion extracellular to periplasm, no gene assigned.
- chenodeoxycholate [extracellular space] <=> chenodeoxycholate [periplasm]. chenodeoxycholate diffusion extracellular to periplasm, no gene assigned.
- chenodeoxycholate [periplasm] + H+ [periplasm] <=> chenodeoxycholate [cytosol] + H+ [cytosol]. Bile acid transport, chenodeoxycholate, periplasmatic, no gene assigned.
- calcium(2+) [extracellular space] <=> calcium(2+) [periplasm]. calcium(2+) diffusion extracellular to periplasm (EC 3.6.3.8), no gene assigned.
- calcium(2+) [periplasm] + H+ [cytosol] => calcium(2+) [cytosol] + H+ [periplasm]. Calcium transport via proton antiport, irreversible, periplasmatic, no gene assigned.
- Cob(I)alamin [extracellular space] <=> Cob(I)alamin [periplasm]. Cob(I)alamin diffusion extracellular to periplasm, no gene assigned.
- ATP [cytosol] + Cob(I)alamin [periplasm] + H2O [cytosol] => ADP [cytosol] + Cob(I)alamin [cytosol] + H+ [cytosol] + phosphate [cytosol]. Cob(1)alamin transport via ABC system, periplasmatic (EC 3.6.3.33), no gene assigned.
- Cob(I)alamin [cytosol] => Cob(I)alamin [periplasm]. Cobalamin secretion, periplasmatic, no gene assigned.
- Cob(II)alamin [extracellular space] <=> Cob(II)alamin [periplasm]. Cob(II)alamin diffusion extracellular to periplasm, no gene assigned.
- ATP [cytosol] + Cob(II)alamin [periplasm] + H2O [cytosol] => ADP [cytosol] + Cob(II)alamin [cytosol] + H+ [cytosol] + phosphate [cytosol]. Cob(II)alamin transport via ABC system, periplasmatic, no gene assigned.
- ATP [cytosol] + Cadmium [cytosol] + H2O [cytosol] => ADP [cytosol] + Cadmium [periplasm] + H+ [cytosol] + phosphate [cytosol]. cadmium transport out via ABC system, periplasmatic, no gene assigned.
- Cadmium [extracellular space] <=> Cadmium [periplasm]. Cadmium diffusion extracellular to periplasm, no gene assigned.
- cellobiose [extracellular space] <=> cellobiose [periplasm]. cellobiose diffusion extracellular to periplasm, no gene assigned.
- cellobiose [periplasm] + Phosphoenolpyruvate [cytosol] => 6-Phospho-beta-D-glucosyl-(1,4)-D-glucose [cytosol] + Pyruvate [cytosol]. cellobiose transport via PEPPyr PTS, periplasmatic, no gene assigned.
- L-cysteinylglycine [extracellular space] <=> L-cysteinylglycine [periplasm]. L-cysteinylglycine diffusion extracellular to periplasm, no gene assigned.
- ATP [cytosol] + L-cysteinylglycine [periplasm] + H2O [cytosol] => ADP [cytosol] + L-cysteinylglycine [cytosol] + H+ [cytosol] + phosphate [cytosol]. L-cysteinylglycine transport via ABC system, periplasmatic, no gene assigned.
- Cholate [extracellular space] <=> Cholate [periplasm]. Cholate diffusion extracellular to periplasm, no gene assigned.
- Cholate [periplasm] + H+ [periplasm] <=> Cholate [cytosol] + H+ [cytosol]. Bile acid transport, cholate, periplasmatic, no gene assigned.
- Choline [extracellular space] <=> Choline [periplasm]. Choline diffusion extracellular to periplasm, no gene assigned.
- Choline [periplasm] + H+ [periplasm] <=> Choline [cytosol] + H+ [cytosol]. choline transport via proton symport, reversible, periplasmatic, no gene assigned.
- Citrate [extracellular space] <=> Citrate [periplasm]. Citrate diffusion extracellular to periplasm, no gene assigned.
- Citrate [periplasm] + Succinate [cytosol] <=> Citrate [cytosol] + Succinate [periplasm]. Citrate transport via succinate antiport, periplasmatic, no gene assigned.
- 2 H+ [periplasm] + Succinate [periplasm] => 2 H+ [cytosol] + Succinate [cytosol]. succinate transport via proton symport (2 H), periplasmatic, no gene assigned.
- 3 H+ [periplasm] + Succinate [periplasm] => 3 H+ [cytosol] + Succinate [cytosol]. Succintate transport via proton symport (3 H), periplasmatic, no gene assigned.
- Succinate [extracellular space] <=> Succinate [periplasm]. Succinate diffusion extracellular to periplasm, no gene assigned.
- ATP [cytosol] + 2 Citrate [periplasm] + Fe3+ [periplasm] + H2O [cytosol] => ADP [cytosol] + 2 Citrate [cytosol] + Fe3+ [cytosol] + H+ [cytosol] + phosphate [cytosol]. iron (III) dicitrate transport via ABC system, periplasmatic, no gene assigned.
- Chloride [extracellular space] <=> Chloride [periplasm]. Chloride diffusion extracellular to periplasm, no gene assigned.
- Chloride [periplasm] <=> Chloride [cytosol]. Major Facilitator(MFS) TCDB:2.A.1.14.6, periplasmatic, no gene assigned.
- CO2 [extracellular space] <=> CO2 [periplasm]. carbon dioxide diffusion extracellular to periplasm, no gene assigned.
- CO2 [periplasm] <=> CO2 [cytosol]. CO2 Transporter via Diffusion, periplasmatic, no gene assigned.
- Co2+ [extracellular space] <=> Co2+ [periplasm]. Co2+ diffusion extracellular to periplasm, no gene assigned.
- Co2+ [cytosol] <=> Co2+ [periplasm]. cobalt transport in/out via permease (no H+), periplasmatic, no gene assigned.
- L-Carnitine [extracellular space] <=> L-Carnitine [periplasm]. L-Carnitine diffusion extracellular to periplasm, no gene assigned.
- L-Carnitine [periplasm] + gamma-butyrobetaine [cytosol] <=> L-Carnitine [cytosol] + gamma-butyrobetaine [periplasm]. Carnitine/butyrobetaine antiporter, periplasmatic, no gene assigned.
- gamma-butyrobetaine [extracellular space] <=> gamma-butyrobetaine [periplasm]. gamma-butyrobetaine diffusion extracellular to periplasm, no gene assigned.
- cytosine [extracellular space] <=> cytosine [periplasm]. cytosine diffusion extracellular to periplasm, no gene assigned.
- cytosine [periplasm] + H+ [periplasm] => cytosine [cytosol] + H+ [cytosol]. cytosine transport in via proton symport, periplasmatic, no gene assigned.
- crotonobetaine [extracellular space] <=> crotonobetaine [periplasm]. crotonobetaine diffusion extracellular to periplasm, no gene assigned.
- crotonobetaine [cytosol] => crotonobetaine [periplasm]. Crotonobetaine transport, periplasmatic, no gene assigned.
- Cu2+ [extracellular space] <=> Cu2+ [periplasm]. Cu2+ diffusion extracellular to periplasm, no gene assigned.
- ATP [cytosol] + Cu2+ [periplasm] + H2O [cytosol] => ADP [cytosol] + Cu2+ [cytosol] + H+ [cytosol] + phosphate [cytosol]. Copper transport via ABC system, periplasmatic, no gene assigned.
- ATP [cytosol] + Cu2+ [cytosol] + H2O [cytosol] => ADP [cytosol] + Cu2+ [periplasm] + H+ [cytosol] + phosphate [cytosol]. Copper export via ATPase, periplasmatic, no gene assigned.
- Cytidine [extracellular space] <=> Cytidine [periplasm]. Cytidine diffusion extracellular to periplasm, no gene assigned.
- Cytidine [periplasm] + H+ [periplasm] <=> Cytidine [cytosol] + H+ [cytosol]. Cytidine Transport in via Proton Symport, Reversible, periplasmatic, no gene assigned.
- 2-deoxyadenosine [extracellular space] <=> 2-deoxyadenosine [periplasm]. 2-deoxyadenosine diffusion extracellular to periplasm, no gene assigned.
- 2-deoxyadenosine [periplasm] + H+ [periplasm] <=> 2-deoxyadenosine [cytosol] + H+ [cytosol]. deoxyadenosine transport in via proton symport reversible, periplasmatic, no gene assigned.
- Deoxycytidine [extracellular space] <=> Deoxycytidine [periplasm]. Deoxycytidine diffusion extracellular to periplasm, no gene assigned.
- Deoxycytidine [periplasm] + H+ [periplasm] <=> Deoxycytidine [cytosol] + H+ [cytosol]. deoxycytidine transport in via proton symport reversible, periplasmatic, no gene assigned.
- Deoxyguanosine [extracellular space] <=> Deoxyguanosine [periplasm]. Deoxyguanosine diffusion extracellular to periplasm, no gene assigned.
- Deoxyguanosine [periplasm] + H+ [periplasm] => Deoxyguanosine [cytosol] + H+ [cytosol]. deoxyguanosine transport in via proton symport, periplasmatic, no gene assigned.
- Deoxyinosine [extracellular space] <=> Deoxyinosine [periplasm]. Deoxyinosine diffusion extracellular to periplasm, no gene assigned.
- Deoxyinosine [periplasm] + H+ [periplasm] => Deoxyinosine [cytosol] + H+ [cytosol]. deoxyinosine transport in via proton symport, periplasmatic, no gene assigned.
- Dimethylamine [extracellular space] <=> Dimethylamine [periplasm]. Dimethylamine diffusion extracellular to periplasm, no gene assigned.
- Dimethylamine [periplasm] + H+ [periplasm] <=> Dimethylamine [cytosol] + H+ [cytosol]. Dimethylamine transport via proton symport, reversible, periplasmatic, no gene assigned.
- 2-deoxy-D-ribose [extracellular space] <=> 2-deoxy-D-ribose [periplasm]. 2-deoxy-D-ribose diffusion extracellular to periplasm, no gene assigned.
- ATP [cytosol] + 2-deoxy-D-ribose [periplasm] + H2O [cytosol] => ADP [cytosol] + 2-deoxy-D-ribose [cytosol] + H+ [cytosol] + phosphate [cytosol]. Deoxyribose transport via ABC system, periplasmatic, no gene assigned.
- Deoxyuridine [extracellular space] <=> Deoxyuridine [periplasm]. Deoxyuridine diffusion extracellular to periplasm, no gene assigned.
- Deoxyuridine [periplasm] + H+ [periplasm] => Deoxyuridine [cytosol] + H+ [cytosol]. deoxyuridine transport in via proton symport, periplasmatic, no gene assigned.
- Ethanolamine [extracellular space] <=> Ethanolamine [periplasm]. etha[c] diffusion extracellular to periplasm, no gene assigned.
- Ethanolamine [periplasm] + H+ [periplasm] => Ethanolamine [cytosol] + H+ [cytosol]. Ethanolamine transport in via proton symport, periplasmatic, no gene assigned.
- ethanesulfonate [extracellular space] <=> ethanesulfonate [periplasm]. ethanesulfonate diffusion extracellular to periplasm, no gene assigned.
- ATP [cytosol] + ethanesulfonate [periplasm] + H2O [cytosol] => ADP [cytosol] + ethanesulfonate [cytosol] + H+ [cytosol] + phosphate [cytosol]. ethanesulfonate transport via ABC system, periplasmatic, no gene assigned.
- Ethanol [extracellular space] <=> Ethanol [periplasm]. ethanol diffusion extracellular to periplasm, no gene assigned.
- Ethanol [periplasm] + H+ [periplasm] <=> Ethanol [cytosol] + H+ [cytosol]. ethanol reversible transport via proton symport, periplasmatic, no gene assigned.
- formaldehyde [extracellular space] <=> formaldehyde [periplasm]. formaldehyde diffusion extracellular to periplasm, no gene assigned.
- formaldehyde [periplasm] <=> formaldehyde [cytosol]. Free Diffusion, periplasmatic, no gene assigned.
- Fe2+ [extracellular space] <=> Fe2+ [periplasm]. Fe2+ diffusion extracellular to periplasm, no gene assigned.
- ATP [cytosol] + Fe2+ [periplasm] + H2O [cytosol] => ADP [cytosol] + Fe2+ [cytosol] + H+ [cytosol] + phosphate [cytosol]. iron (II) transport via ABC system, periplasmatic, no gene assigned.
- Fe3+ [extracellular space] <=> Fe3+ [periplasm]. Fe3+ diffusion extracellular to periplasm, no gene assigned.
- ATP [cytosol] + Fe3+ [periplasm] + H2O [cytosol] => ADP [cytosol] + Fe3+ [cytosol] + H+ [cytosol] + phosphate [cytosol]. iron (III) transport via ABC system, periplasmatic (EC 3.6.3.30), no gene assigned.
- Fe3+ [periplasm] => Fe3+ [cytosol]. iron III transport, periplasmatic, no gene assigned.
- Ferrichrome [extracellular space] <=> Ferrichrome [periplasm]. Ferrichrome diffusion extracellular to periplasm, no gene assigned.
- ATP [cytosol] + Ferrichrome [periplasm] + H2O [cytosol] => ADP [cytosol] + Ferrichrome [cytosol] + H+ [cytosol] + phosphate [cytosol]. Ferrichrome transport via ABC module, periplasmatic (EC 3.6.3.34), no gene assigned.
- Folate [cytosol] => Folate [periplasm]. Folate secretion, periplasmatic, no gene assigned.
- Folate [extracellular space] <=> Folate [periplasm]. Folate diffusion extracellular to periplasm, no gene assigned.
- Formate [extracellular space] <=> Formate [periplasm]. Formate diffusion extracellular to periplasm, no gene assigned.
- Formate [periplasm] + H+ [periplasm] <=> Formate [cytosol] + H+ [cytosol]. formate transport in via proton symport, periplasmatic, no gene assigned.
- D-Fructuronate [extracellular space] <=> D-Fructuronate [periplasm]. D-Fructuronate diffusion extracellular to periplasm, no gene assigned.
- D-Fructuronate [periplasm] + H+ [periplasm] <=> D-Fructuronate [cytosol] + H+ [cytosol]. D-fructuronate transport via proton symport, reversible, periplasmatic, no gene assigned.
- D-Fructose [extracellular space] <=> D-Fructose [periplasm]. D-Fructose diffusion extracellular to periplasm, no gene assigned.
- D-Fructose [periplasm] + Phosphoenolpyruvate [cytosol] => D-Fructose 1-phosphate [cytosol] + Pyruvate [cytosol]. D-fructose transport via PEP:Pyr PTS, periplasmatic, no gene assigned.
- L-Fucose 1-phosphate [extracellular space] <=> L-Fucose 1-phosphate [periplasm]. L-Fucose 1-phosphate diffusion extracellular to periplasm, no gene assigned.
- L-Fucose 1-phosphate [periplasm] + 2 phosphate [cytosol] <=> L-Fucose 1-phosphate [cytosol] + 2 phosphate [periplasm]. Fucose 1-phosphate transport via phosphate antiport, periplasmatic, no gene assigned.
- Fumarate [extracellular space] <=> Fumarate [periplasm]. Fumarate diffusion extracellular to periplasm, no gene assigned.
- Fumarate [periplasm] + 2 H+ [periplasm] => Fumarate [cytosol] + 2 H+ [cytosol]. Fumarate transport via proton symport (2 H), periplasmatic, no gene assigned.
- Fumarate [cytosol] <=> Fumarate [periplasm]. Fumarate transport via diffusion, periplasmatic, no gene assigned.
- Fumarate [periplasm] + H+ [periplasm] => Fumarate [cytosol] + H+ [cytosol]. fumarate irreversible transport via symport, periplasmatic, no gene assigned.
- D-Glucose 6-phosphate [extracellular space] <=> D-Glucose 6-phosphate [periplasm]. D-Glucose 6-phosphate diffusion extracellular to periplasm, no gene assigned.
- D-Glucose 6-phosphate [periplasm] + 2 phosphate [cytosol] => D-Glucose 6-phosphate [cytosol] + 2 phosphate [periplasm]. Glucose-6-phosphate transport via phosphate antiport, periplasmatic, no gene assigned.
- D-Galactonate [extracellular space] <=> D-Galactonate [periplasm]. D-Galactonate diffusion extracellular to periplasm, no gene assigned.
- D-Galactonate [periplasm] + H+ [periplasm] <=> D-Galactonate [cytosol] + H+ [cytosol]. D-galactonate transport via proton symport, reversible, periplasmatic, no gene assigned.
- D-Galactarate [extracellular space] <=> D-Galactarate [periplasm]. D-Galactarate diffusion extracellular to periplasm, no gene assigned.
- D-Galactarate [periplasm] + H+ [periplasm] <=> D-Galactarate [cytosol] + H+ [cytosol]. galactarate transport in via proton symport, periplasmatic, no gene assigned.
- galactitol [extracellular space] <=> galactitol [periplasm]. galactitol diffusion extracellular to periplasm, no gene assigned.
- galactitol [periplasm] + Phosphoenolpyruvate [cytosol] => Galactitol 1-phosphate [cytosol] + Pyruvate [cytosol]. Galactitol transport via PEP:Pyr PTS, periplasmatic, no gene assigned.
- D-Galacturonate [cytosol] + H+ [cytosol] <=> D-Galacturonate [periplasm] + H+ [periplasm]. galacturonate transport in via proton symport, periplasmatic, no gene assigned.
- D-Galacturonate [extracellular space] <=> D-Galacturonate [periplasm]. D-Galacturonate diffusion extracellular to periplasm, no gene assigned.
- D-Galactose [extracellular space] <=> D-Galactose [periplasm]. D-Galactose diffusion extracellular to periplasm, no gene assigned.
- ATP [cytosol] + D-Galactose [periplasm] + H2O [cytosol] => ADP [cytosol] + D-Galactose [cytosol] + H+ [cytosol] + phosphate [cytosol]. D-galactose transport via ABC system, periplasmatic (EC 3.6.3.17), no gene assigned.
- D-Galactose [periplasm] + 2 H+ [periplasm] <=> D-Galactose [cytosol] + 2 H+ [cytosol]. D-Galactose Transport via Proton Symport, periplasmatic, no gene assigned.
- D-Glucosamine [extracellular space] <=> D-Glucosamine [periplasm]. D-Glucosamine diffusion extracellular to periplasm, no gene assigned.
- D-Glucosamine [periplasm] + Phosphoenolpyruvate [cytosol] => D-Glucosamine 6-phosphate [cytosol] + Pyruvate [cytosol]. D-glucosamine transport via PEP:Pyr PTS, periplasmatic, no gene assigned.
- gamma-butyrobetaine [cytosol] => gamma-butyrobetaine [periplasm]. gamma-butyrobetaine transport, periplasmatic, no gene assigned.
- D-gluconate [extracellular space] <=> D-gluconate [periplasm]. D-gluconate diffusion extracellular to periplasm, no gene assigned.
- D-gluconate [periplasm] + H+ [periplasm] <=> D-gluconate [cytosol] + H+ [cytosol]. D-gluconate transport via proton symport, reversible, periplasmatic, no gene assigned.
- D-glucarate(2-) [extracellular space] <=> D-glucarate(2-) [periplasm]. D-glucarate(2-) diffusion extracellular to periplasm, no gene assigned.
- D-glucarate(2-) [periplasm] + H+ [periplasm] <=> D-glucarate(2-) [cytosol] + H+ [cytosol]. glucarate transport in via proton symport, periplasmatic, no gene assigned.
- D-glucuronate [extracellular space] <=> D-glucuronate [periplasm]. D-glucuronate diffusion extracellular to periplasm, no gene assigned.
- D-glucuronate [periplasm] + H+ [periplasm] <=> D-glucuronate [cytosol] + H+ [cytosol]. glucuronate transport in via proton symport, periplasmatic, no gene assigned.
- D-glucose [extracellular space] <=> D-glucose [periplasm]. D-glucose diffusion extracellular to periplasm, no gene assigned.
- ATP [cytosol] + D-glucose [periplasm] + H2O [cytosol] => ADP [cytosol] + D-glucose [cytosol] + H+ [cytosol] + phosphate [cytosol]. D-glucose transport via ABC system, periplasmatic (EC 3.6.3.17), no gene assigned.
- D-glucose [periplasm] + Phosphoenolpyruvate [cytosol] => D-Glucose 6-phosphate [cytosol] + Pyruvate [cytosol]. D-glucose transport via PEP:Pyr PTS, periplasmatic, no gene assigned.
- D-glucose [periplasm] + H+ [periplasm] => D-glucose [cytosol] + H+ [cytosol]. D-glucose transport in via proton symport, periplasmatic, no gene assigned.
- L-glutamine [extracellular space] <=> L-glutamine [periplasm]. L-glutamine diffusion extracellular to periplasm, no gene assigned.
- ATP [cytosol] + L-glutamine [periplasm] + H2O [cytosol] => ADP [cytosol] + L-glutamine [cytosol] + H+ [cytosol] + phosphate [cytosol]. L-glutamine transport via ABC system, periplasmatic (EC 3.6.3.21), no gene assigned.
- L-glutamine [periplasm] + H+ [periplasm] <=> L-glutamine [cytosol] + H+ [cytosol]. L-glutamine reversible transport via proton symport, periplasmatic, no gene assigned.
- L-glutamate [extracellular space] <=> L-glutamate [periplasm]. L-glutamate diffusion extracellular to periplasm, no gene assigned.
- ATP [cytosol] + L-glutamate [periplasm] + H2O [cytosol] => ADP [cytosol] + L-glutamate [cytosol] + H+ [cytosol] + phosphate [cytosol]. L-glutamate transport via ABC system, periplasmatic (EC 3.6.3.21), no gene assigned.
- L-glutamate [periplasm] + H+ [periplasm] => L-glutamate [cytosol] + H+ [cytosol]. L-glutamate transport in via proton symport, periplasmatic, no gene assigned.
- L-glutamate [periplasm] + Sodium [periplasm] => L-glutamate [cytosol] + Sodium [cytosol]. Major Facilitator (Mfs) Tcdb:2.A.18.6.3, periplasmatic, no gene assigned.
- Glycyl-L-asparagine [extracellular space] <=> Glycyl-L-asparagine [periplasm]. Glycyl-L-asparagine diffusion extracellular to periplasm, no gene assigned.
- ATP [cytosol] + Glycyl-L-asparagine [periplasm] + H2O [cytosol] => ADP [cytosol] + Glycyl-L-asparagine [cytosol] + H+ [cytosol] + phosphate [cytosol]. Glycyl-L-asparagine transport via ABC system, periplasmatic, no gene assigned.
- Glycyl-L-aspartate [extracellular space] <=> Glycyl-L-aspartate [periplasm]. Glycyl-L-aspartate diffusion extracellular to periplasm, no gene assigned.
- ATP [cytosol] + Glycyl-L-aspartate [periplasm] + H2O [cytosol] => ADP [cytosol] + Glycyl-L-aspartate [cytosol] + H+ [cytosol] + phosphate [cytosol]. Glycyl-L-aspartate transport via ABC system, periplasmatic, no gene assigned.
- glycine betaine [extracellular space] <=> glycine betaine [periplasm]. glycine betaine diffusion extracellular to periplasm, no gene assigned.
- ATP [cytosol] + glycine betaine [periplasm] + H2O [cytosol] => ADP [cytosol] + glycine betaine [cytosol] + H+ [cytosol] + phosphate [cytosol]. Glycine betaine transport via ABC system, periplasmatic, no gene assigned.
- glycine betaine [periplasm] + H+ [periplasm] <=> glycine betaine [cytosol] + H+ [cytosol]. Glycine betaine transport via proton symport, reversible, periplasmatic, no gene assigned.
- Glycerol 3-phosphate [extracellular space] <=> Glycerol 3-phosphate [periplasm]. Glycerol 3-phosphate diffusion extracellular to periplasm, no gene assigned.
- ATP [cytosol] + Glycerol 3-phosphate [periplasm] + H2O [cytosol] => ADP [cytosol] + Glycerol 3-phosphate [cytosol] + H+ [cytosol] + phosphate [cytosol]. sn-Glycerol 3-phosphate transport via ABC system, periplasmatic (EC 3.6.3.20), no gene assigned.
- Glycerol 3-phosphate [periplasm] + H+ [periplasm] => Glycerol 3-phosphate [cytosol] + H+ [cytosol]. glycerol-3-phosphate transport in via proton symport irreversible, periplasmatic, no gene assigned.
- glycolate [extracellular space] <=> glycolate [periplasm]. glycolate diffusion extracellular to periplasm, no gene assigned.
- glycolate [periplasm] + H+ [periplasm] <=> glycolate [cytosol] + H+ [cytosol]. glycolate transport via proton symport, reversible, periplasmatic, no gene assigned.
- Gly-Cys [extracellular space] <=> Gly-Cys [periplasm]. Gly-Cys diffusion extracellular to periplasm, no gene assigned.
- ATP [cytosol] + Gly-Cys [periplasm] + H2O [cytosol] => ADP [cytosol] + Gly-Cys [cytosol] + H+ [cytosol] + phosphate [cytosol]. Gly-Cys ABC transporter, periplasmatic, no gene assigned.